# External stimuli response > damage > Pep-elicitor peptide receptor kinase (PEPR)

Organism: Secale cereale
Source: MapMan bin assignment (PLAZA 5.0)

Genes assigned to this bin (2):
- GWHGASIY020686
- GWHGASIY021376

Identifier: 26.8.2
Parent bin: External stimuli response > damage
